Chorismate biosynthesis in Zunongwangia atlantica 22II14-10F7

Class: Metabolic intermediate biosynthesis. Proteins placed by automatic annotation (unreviewed entries).

Sub-pathway: chorismate from D-erythrose 4-phosphate and phosphoenolpyruvate
Step 3 of 7: 3-dehydroquinate dehydratase (EC 4.2.1.10). Genes: aroQ (IIF7_16617, A0A1Y1T026)
  3-dehydroquinate = 3-dehydroshikimate + H2O [RHEA:21096]
Step 5 of 7: shikimate kinase (EC 2.7.1.71). Genes: aroK (IIF7_06851, A0A1Y1T5G4)
  shikimate + ATP = 3-phosphoshikimate + ADP + H(+) [RHEA:13121]
Step 6 of 7: 3-phosphoshikimate 1-carboxyvinyltransferase (EC 2.5.1.19). Genes: aroA (IIF7_00430, A0A1Y1T9F3)
  3-phosphoshikimate + phosphoenolpyruvate = 5-O-(1-carboxyvinyl)-3-phosphoshikimate + phosphate [RHEA:21256]
Step 7 of 7: chorismate synthase (EC 4.2.3.5). Genes: aroC (IIF7_05577, A0A1Y1T610)
  5-O-(1-carboxyvinyl)-3-phosphoshikimate = chorismate + phosphate [RHEA:21020]
